# Glyoxylate and dicarboxylate metabolism - Psychrosphaera ytuae
KEGG pathway psym00630
Organism: Psychrosphaera ytuae (Prokaryotes > Bacteria > other Gammaproteobacteria > Psychrosphaera)
Genes are placed on KEGG's reference pathway by orthology. The organism may not use every step.
Class: Metabolism > Carbohydrate metabolism

Glyoxylate cycle (module M00012, complete in this genome):
Step 1: Acetyl-CoA + Oxaloacetate <=> Citrate. Citrate + CoA <=> Acetyl-CoA + H2O + Oxaloacetate (R00351, EC 2.3.3.1, 2.3.3.5). Catalysed by citrate synthase: J1N51_00885; 2-methylcitrate synthase: prpC (J1N51_08115).
Step 2: Citrate <=> cis-Aconitate. Citrate <=> cis-Aconitate + H2O (R01325, EC 4.2.1.3). Catalysed by aconitate hydratase 2 / 2-methylisocitrate dehydratase: acnB (J1N51_06010); aconitate hydratase A / 2-methylisocitrate dehydratase: acnA (J1N51_00290).
Step 3: cis-Aconitate <=> Isocitrate. Isocitrate <=> cis-Aconitate + H2O (R01900, EC 4.2.1.3). Catalysed by aconitate hydratase 2 / 2-methylisocitrate dehydratase: acnB; aconitate hydratase A / 2-methylisocitrate dehydratase: acnA.
Step 4: Isocitrate => Glyoxylate. Isocitrate <=> Succinate + Glyoxylate (R00479, EC 4.1.3.1). Catalysed by isocitrate/methylisocitrate lyase: J1N51_07380.
Step 5: Acetyl-CoA + Glyoxylate <=> (S)-Malate. (S)-Malate + CoA <=> Acetyl-CoA + H2O + Glyoxylate (R00472, EC 2.3.3.9). Catalysed by malate synthase: J1N51_07390.
Step 6: (S)-Malate <=> Oxaloacetate. (S)-Malate + NAD+ <=> Oxaloacetate + NADH + H+ (R00342, EC 1.1.1.37). Catalysed by malate dehydrogenase: mdh (J1N51_06820).

Further reactions:
Acetyl-CoA => Acetoacetyl-CoA. 2 Acetyl-CoA <=> CoA + Acetoacetyl-CoA (R00238, EC 2.3.1.9). Catalysed by acetyl-CoA C-acetyltransferase: J1N51_14705.
Glycine => L-Serine. 5,10-Methylenetetrahydrofolate + Glycine + H2O <=> Tetrahydrofolate + L-Serine (R00945, EC 2.1.2.1). Catalysed by glycine hydroxymethyltransferase: J1N51_14220.
Hydroxypyruvate => D-Glycerate. D-Glycerate + NAD+ <=> Hydroxypyruvate + NADH + H+ (R01388, EC 1.1.1.81). Catalysed by glyoxylate/hydroxypyruvate reductase: J1N51_01390.
Hydroxypyruvate => D-Glycerate. D-Glycerate + NADP+ <=> Hydroxypyruvate + NADPH + H+ (R01392, EC 1.1.1.79, 1.1.1.81). Catalysed by glyoxylate/hydroxypyruvate reductase: J1N51_01390.
D-Glycerate => 3-Phospho-D-glycerate. ATP + D-Glycerate <=> ADP + 3-Phospho-D-glycerate (R01514, EC 2.7.1.31). Catalysed by D-glycerate 3-kinase: J1N51_10815.
Glycine => Ammonia. Glycine + Tetrahydrofolate + NAD+ <=> 5,10-Methylenetetrahydrofolate + Ammonia + CO2 + NADH + H+ (R01221, EC 1.4.1.27). Catalysed by glycine cleavage system P protein (glycine dehydrogenase): gcvP (J1N51_03490); dihydrolipoyl dehydrogenase: lpdA (J1N51_12300); glycine cleavage system T protein (aminomethyltransferase): gcvT (J1N51_03500); glycine cleavage system H protein: gcvH (J1N51_03495).
Glycolate <=> Glyoxylate. Glycolate + NADP+ <=> Glyoxylate + NADPH + H+ (R00465, EC 1.1.1.79). Catalysed by glyoxylate/hydroxypyruvate reductase: J1N51_01390.
L-Glutamate => L-Glutamine. ATP + L-Glutamate + Ammonia <=> ADP + Orthophosphate + L-Glutamine (R00253, EC 6.3.1.2). Catalysed by glutamine synthetase: glnA (J1N51_11725).
Acetate => Acetyl-CoA. ATP + Acetate + CoA <=> AMP + Diphosphate + Acetyl-CoA (R00235, EC 6.2.1.1). Catalysed by acetyl-CoA synthetase: acs (J1N51_11220).
4-Hydroxy-2-oxoglutarate <=> Pyruvate + Glyoxylate (R00470, EC 4.1.3.42). Catalysed by 2-dehydro-3-deoxyphosphogluconate aldolase / (4S)-4-hydroxy-2-oxoglutarate aldolase: J1N51_02535.

Modules complete in this genome:
Glyoxylate cycle (M00012)
Glycine cleavage system (M00621)
